Organism: Mycobacterium simiae. Proteins placed by automatic annotation (unreviewed entries).

Member: glycine hydroxymethyltransferase (EC 2.1.2.1). Genes: glyA (B5M45_05860, A0A1X0YBR5), glyA (F0Q45_03505, A0A5B1BWR9)
  (6R)-5,10-methylene-5,6,7,8-tetrahydrofolate + glycine + H2O = (6S)-5,6,7,8-tetrahydrofolate + L-serine [RHEA:15481]
Member: methylenetetrahydrofolate dehydrogenase (NADP(+)) (EC 1.5.1.5); methenyltetrahydrofolate cyclohydrolase (EC 3.5.4.9). Genes: folD (B5M45_10525, A0A1X0Y684)
  (6R)-5,10-methylene-5,6,7,8-tetrahydrofolate + NADP(+) = (6R)-5,10-methenyltetrahydrofolate + NADPH [RHEA:22812]
  (6R)-5,10-methenyltetrahydrofolate + H2O = (6R)-10-formyltetrahydrofolate + H(+) [RHEA:23700]
Member: methenyltetrahydrofolate cyclohydrolase (EC 3.5.4.9); methylenetetrahydrofolate dehydrogenase (NADP(+)) (EC 1.5.1.5). Genes: folD (F0Q45_19380, A0A5B1BJ07)
  (6R)-5,10-methenyltetrahydrofolate + H2O = (6R)-10-formyltetrahydrofolate + H(+) [RHEA:23700]
  (6R)-5,10-methylene-5,6,7,8-tetrahydrofolate + NADP(+) = (6R)-5,10-methenyltetrahydrofolate + NADPH [RHEA:22812]

Pathway: tetrahydrofolate interconversion (one-carbon metabolism) in Mycobacterium simiae.
